Lanosterol biosynthesis in Myiagra hebetior

Class: Terpene metabolism. Proteins placed by automatic annotation (unreviewed entries).

Sub-pathway: lanosterol from farnesyl diphosphate
Step 2 of 3: squalene monooxygenase (EC 1.14.14.17). Genes: Sqle (MYIHEB_R13199, A0A7K9J7U5)
  squalene + reduced [NADPH--hemoprotein reductase] + O2 = (S)-2,3-epoxysqualene + oxidized [NADPH--hemoprotein reductase] + H2O + H(+) [RHEA:25282]
